Coenzyme F0 biosynthesis in Streptomyces zagrosensis

Class: Cofactor biosynthesis. Proteins placed by automatic annotation (unreviewed entries).

Member: 5-amino-6-(D-ribitylamino)uracil--L-tyrosine 4-hydroxyphenyl transferase (EC 2.5.1.147); 7,8-didemethyl-8-hydroxy-5-deazariboflavin synthase (EC 4.3.1.32). Genes: FHS42_006951 (A0A7W9V241)
  5-amino-6-(D-ribitylamino)uracil + L-tyrosine + S-adenosyl-L-methionine = 5-amino-5-(4-hydroxybenzyl)-6-(D-ribitylimino)-5,6-dihydrouracil + 2-iminoacetate + 5'-deoxyadenosine + L-methionine + H(+) [RHEA:55200]
  5-amino-5-(4-hydroxybenzyl)-6-(D-ribitylimino)-5,6-dihydrouracil + S-adenosyl-L-methionine = 7,8-didemethyl-8-hydroxy-5-deazariboflavin + 5'-deoxyadenosine + L-methionine + NH4(+) + H(+) [RHEA:55204]
